MapMan bin: Protein biosynthesis
Species: Beta vulgaris
Database: MapMan bin assignment (PLAZA 5.0)
Identifier: 17
Child terms with annotated genes: Protein biosynthesis > ribosome biogenesis (257); Protein biosynthesis > aminoacyl-tRNA synthetase activities (53); Protein biosynthesis > mRNA quality control (28); Protein biosynthesis > translation initiation (52); Protein biosynthesis > translation elongation (25); Protein biosynthesis > translation termination (2); Protein biosynthesis > organelle machinery (135)

Protein biosynthesis > ribosome biogenesis (257):
EL10Ac2g03051, EL10Ac8g19455, EL10As5g23525, EL10Ac6g14694, EL10Ac1g00730, EL10Ac3g07075, EL10Ac7g17659, EL10Ac5g12834, EL10Ac3g06734, EL10Ac6g15235, EL10Ac7g17671, EL10Ac2g04084, EL10Ac4g10262, EL10Ac7g16144, EL10Ac7g15821, EL10Ac7g16185, EL10Ac1g01450, EL10Ac7g16694, EL10Ac9g22871, EL10Ac5g11523, EL10Ac3g06484, EL10Ac2g02450, EL10Ac9g22646, EL10Ac9g22215, EL10Ac6g13890,
EL10Ac8g19379, EL10Ac3g05143, EL10Ac7g16387, EL10Ac9g22173, EL10Ac6g14034, EL10Ac7g17537, EL10As4g23444, EL10Ac3g06623, EL10Ac3g05782, EL10Ac6g15625, EL10Ac5g11674, EL10Ac6g14036, EL10Ac8g18640, EL10Ac3g06820, EL10Ac7g17872, EL10Ac2g04144, EL10Ac3g06017, EL10Ac9g20984, EL10Ac1g02364, EL10Ac5g12534, EL10Ac6g14260, EL10Ac7g15791, EL10Ac7g17575, EL10Ac6g14005, EL10As5g23521,
EL10Ac9g22818, EL10Ac2g03839, EL10Ac9g20776, EL10Ac1g00878, EL10Ac7g16889, EL10Ac6g14485, EL10Ac7g16684, EL10Ac4g08778, EL10Ac7g17021, EL10Ac2g03738, EL10Ac7g16219, EL10Ac3g04988, EL10Ac5g11552, EL10Ac9g22941, EL10Ac2g03121, EL10Ac3g05806, EL10Ac7g15902, EL10Ac3g06840, EL10Ac6g13752, EL10Ac3g07069, EL10Ac3g06016, EL10Ac7g16636, EL10Ac2g03709, EL10Ac5g12738, EL10Ac2g03277,
EL10Ac9g22299, EL10Ac7g17599, EL10Ac2g04083, EL10Ac4g08675, EL10Ac7g16850, EL10Ac4g09587, EL10Ac4g09575, EL10As5g23481, EL10Ac7g16893, EL10Ac2g03472, EL10Ac2g03387, EL10Ac7g15969, EL10Ac8g18847, EL10Ac4g07749, EL10Ac3g05111, EL10Ac1g01635, EL10Ac1g00964, EL10Ac7g17840, EL10Ac2g04161, EL10Ac3g05209, EL10Ac3g06733, EL10Ac3g05416, EL10Ac7g17075, EL10Ac9g22221, EL10Ac4g10101,
EL10Ac2g02745, EL10Ac7g16496, EL10Ac6g13203, EL10Ac9g21702, EL10Ac2g02945, EL10Ac1g01200, EL10Ac7g16553, EL10Ac3g06957, EL10Ac5g12507, EL10Ac6g13180, EL10Ac2g04259, EL10Ac8g19114, EL10Ac6g14033, EL10Ac4g09229, EL10Ac5g10572, EL10Ac7g16262, EL10Ac2g04435, EL10Ac5g10874, EL10Ac3g04950, EL10Ac4g08971, EL10Ac7g15942, EL10Ac7g16285, EL10Ac2g03124, EL10Ac7g16462, EL10Ac7g18005,
EL10Ac7g16490, EL10Ac3g05609, EL10Ac2g04525, EL10Ac1g00188, EL10Ac2g03568, EL10Ac3g05459, EL10Ac8g20118, EL10Ac5g10453, EL10Ac3g06594, EL10Ac5g10556, EL10Ac3g05863, EL10Ac3g06349, EL10Ac2g03453, EL10Ac5g10926, EL10Ac8g19775, EL10Ac5g12827, EL10Ac4g10278, EL10Ac2g04290, EL10Ac4g08700, EL10Ac5g11096, EL10Ac8g18639, EL10Ac1g00750, EL10Ac5g12966, EL10Ac5g10532, EL10Ac5g10668,
EL10Ac4g08872, EL10Ac5g11006, EL10Ac7g17783, EL10As4g23405, EL10Ac2g02719, EL10Ac2g04805, EL10Ac3g06747, EL10Ac3g06427, EL10Ac8g18494, EL10As2g23278, EL10Ac9g21952, EL10Ac8g19735, EL10Ac6g13768, EL10Ac4g10236, EL10Ac2g04190, EL10As8g23885, EL10Ac4g09396, EL10Ac2g02998, EL10Ac7g16459, EL10Ac4g09720, EL10Ac7g18161, EL10Ac2g04433, EL10Ac8g18807, EL10Ac8g20361, EL10As14g24084,
EL10Ac2g03136, EL10Ac2g04562, EL10Ac5g10978, EL10Ac8g19036, EL10Ac3g05147, EL10Ac1g01672, EL10Ac8g18388, EL10Ac8g20618, EL10Ac7g16005, EL10Ac3g06560, EL10Ac3g05210, EL10Ac1g01597, EL10Ac5g10667, EL10Ac7g16888, EL10Ac9g22780, EL10Ac5g12364, EL10Ac1g00317, EL10Ac7g16824, EL10Ac2g03569, EL10Ac2g02848, EL10Ac7g16892, EL10Ac4g09882, EL10Ac6g13485, EL10Ac6g14358, EL10Ac4g08678,
EL10Ac2g03794, EL10Ac9g22589, EL10Ac7g17459, EL10Ac1g00555, EL10As4g23419, EL10Ac3g06414, EL10Ac3g07449, EL10Ac6g14818, EL10Ac1g00335, EL10Ac2g03053, EL10Ac3g05920, EL10Ac6g15557, EL10Ac6g13802, EL10Ac4g07529, EL10Ac9g21134, EL10Ac1g00160, EL10Ac7g17352, EL10Ac4g08968, EL10Ac8g19357, EL10Ac4g09105, EL10Ac5g11914, EL10Ac8g18643, EL10Ac8g18331, EL10Ac7g16955, EL10Ac5g12781,
EL10Ac1g01782, EL10Ac7g17020, EL10Ac4g09457, EL10Ac1g00385, EL10Ac5g10555, EL10Ac9g20811, EL10Ac2g03439, EL10Ac4g08140, EL10Ac4g07629, EL10Ac2g04769, EL10Ac3g07412, EL10Ac7g16507, EL10Ac1g01164, EL10As5g23555, EL10Ac2g02624, EL10As8g23876, EL10Ac9g22522, EL10Ac8g18319, EL10Ac5g11107, EL10Ac4g10012, EL10Ac8g18922, EL10Ac3g06868, EL10Ac9g21530, EL10Ac2g02594, EL10Ac4g09896,
EL10Ac3g05445, EL10Ac2g02977, EL10Ac4g07769, EL10Ac4g08767, EL10Ac3g06580, EL10Ac9g21440, EL10Ac3g04940

Protein biosynthesis > aminoacyl-tRNA synthetase activities (53):
EL10Ac1g00236 EL10Ac3g06719 EL10Ac1g00697 EL10Ac7g17806 EL10Ac8g19565 EL10Ac9g22659 EL10Ac9g21024 EL10Ac7g16931 EL10Ac4g10388 EL10Ac2g04181 EL10Ac6g14354 EL10Ac1g01273 EL10Ac5g10592 EL10Ac7g16635 EL10Ac1g00169 EL10Ac8g18367 EL10Ac6g14498 EL10Ac5g11988 EL10Ac6g14344 EL10Ac4g09205 EL10Ac7g18223 EL10Ac9g22594 EL10Ac9g22320 EL10Ac1g01156 EL10Ac5g11700
EL10Ac3g05987 EL10Ac9g21557 EL10Ac3g06163 EL10Ac3g05985 EL10Ac2g03165 EL10Ac7g17308 EL10Ac8g19256 EL10Ac6g14132 EL10Ac7g16954 EL10Ac1g01012 EL10Ac8g19499 EL10Ac3g05568 EL10Ac7g17985 EL10Ac2g03414 EL10Ac8g20116 EL10Ac9g22967 EL10Ac5g10899 EL10Ac9g21289 EL10Ac3g05575 EL10Ac3g05935 EL10Ac5g11280 EL10Ac2g02652 EL10Ac2g03345 EL10Ac4g09810 EL10Ac3g07475
EL10Ac2g03958 EL10Ac3g06680 EL10Ac3g05071

Protein biosynthesis > mRNA quality control (28):
EL10Ac2g03230, EL10Ac3g07233, EL10Ac2g04880, EL10Ac5g12207, EL10Ac1g01549, EL10Ac5g10900, EL10Ac3g06291, EL10Ac8g18974, EL10Ac3g07450, EL10Ac4g09413, EL10Ac9g21791, EL10Ac1g01660, EL10Ac7g16070, EL10Ac6g14165, EL10Ac9g22256, EL10Ac4g10118, EL10Ac9g21983, EL10Ac4g08534, EL10Ac9g22623, EL10Ac2g03735, EL10Ac2g03318, EL10Ac3g05080, EL10Ac1g00937, EL10Ac6g15062, EL10Ac2g04495,
EL10Ac4g10211, EL10Ac8g19297, EL10Ac8g20225

Protein biosynthesis > translation initiation (52):
EL10Ac7g16132, EL10Ac8g19153, EL10Ac8g19813, EL10Ac5g12886, EL10Ac7g16024, EL10Ac1g00325, EL10Ac4g09775, EL10Ac3g07146, EL10Ac1g02286, EL10Ac1g00859, EL10Ac7g16485, EL10Ac2g02675, EL10Ac9g21178, EL10Ac5g11414, EL10Ac7g17123, EL10As1g23124, EL10As7g23755, EL10Ac9g22948, EL10Ac2g03827, EL10Ac5g12474, EL10Ac8g18966, EL10Ac2g04613, EL10Ac7g17124, EL10Ac3g06083, EL10Ac3g04952,
EL10Ac7g16078, EL10Ac8g20227, EL10Ac4g09959, EL10Ac1g01627, EL10As12g24037, EL10Ac1g00775, EL10Ac4g09869, EL10Ac8g18929, EL10Ac6g13868, EL10Ac3g05937, EL10Ac9g22321, EL10Ac8g20043, EL10Ac3g07395, EL10Ac4g08928, EL10Ac4g07803, EL10Ac2g04059, EL10Ac6g15380, EL10Ac7g16137, EL10Ac4g09696, EL10Ac8g18993, EL10Ac1g00067, EL10Ac7g15895, EL10Ac4g09963, EL10Ac2g02959, EL10Ac3g06830,
EL10Ac4g10073, EL10Ac1g00728

Protein biosynthesis > translation elongation (25):
EL10Ac4g08897, EL10Ac4g10055, EL10Ac2g03333, EL10Ac6g13281, EL10Ac9g22122, EL10Ac3g05247, EL10Ac2g03577, EL10Ac2g03574, EL10Ac6g14643, EL10Ac2g03570, EL10Ac9g21459, EL10Ac5g10725, EL10As12g24007, EL10Ac2g03330, EL10Ac6g13279, EL10Ac1g01904, EL10Ac1g01659, EL10As4g23407, EL10Ac5g10427, EL10Ac9g21799, EL10Ac7g17580, EL10Ac5g11848, EL10Ac2g03576, EL10Ac6g13895, EL10Ac1g02004

Protein biosynthesis > translation termination (2):
EL10Ac1g00844, EL10Ac9g21679

Protein biosynthesis > organelle machinery (135):
EL10Ac1g00030, EL10Ac1g00084, EL10Ac1g00191, EL10Ac1g00366, EL10Ac1g00408, EL10Ac1g00574, EL10Ac1g00643, EL10Ac1g00685, EL10Ac1g00885, EL10Ac1g01270, EL10Ac1g01458, EL10Ac1g02180, EL10Ac1g02280, EL10Ac1g02326, EL10Ac2g02910, EL10Ac2g03130, EL10Ac2g03378, EL10Ac2g03646, EL10Ac2g03731, EL10Ac2g04366, EL10Ac2g04491, EL10Ac2g04579, EL10Ac2g04587, EL10Ac2g04810, EL10Ac2g04836,
EL10Ac3g04971, EL10Ac3g05180, EL10Ac3g05244, EL10Ac3g05283, EL10Ac3g05547, EL10Ac3g06205, EL10Ac3g06214, EL10Ac3g06292, EL10Ac3g06332, EL10Ac3g07104, EL10Ac3g07168, EL10Ac3g07347, EL10Ac3g07461, EL10Ac4g07605, EL10Ac4g07824, EL10Ac4g07913, EL10Ac4g07916, EL10Ac4g07994, EL10Ac4g08237, EL10Ac4g08386, EL10Ac4g08388, EL10Ac4g08413, EL10Ac4g08531, EL10Ac4g08602, EL10Ac4g08846,
EL10Ac4g08965, EL10Ac4g09089, EL10Ac4g09090, EL10Ac4g09241, EL10Ac4g09637, EL10Ac4g09821, EL10Ac4g09902, EL10Ac4g10010, EL10Ac5g10580, EL10Ac5g10647, EL10Ac5g10709, EL10Ac5g10741, EL10Ac5g10977, EL10Ac5g11085, EL10Ac5g11097, EL10Ac5g11667, EL10Ac5g11668, EL10Ac5g11670, EL10Ac5g11781, EL10Ac5g11831, EL10Ac5g11886, EL10Ac5g11978, EL10Ac5g12396, EL10Ac5g12451, EL10Ac5g12553,
EL10Ac5g12946, EL10Ac5g12949, EL10Ac5g13000, EL10Ac6g13130, EL10Ac6g13483, EL10Ac6g14394, EL10Ac6g15044, EL10Ac6g15105, EL10Ac6g15115, EL10Ac6g15306, EL10Ac6g15370, EL10Ac6g15408, EL10Ac6g15561, EL10Ac7g15805, EL10Ac7g16129, EL10Ac7g16180, EL10Ac7g16269, EL10Ac7g16923, EL10Ac7g17100, EL10Ac7g17378, EL10Ac7g17436, EL10Ac7g17734, EL10Ac7g17869, EL10Ac7g17956, EL10Ac7g18051,
EL10Ac7g18075, EL10Ac8g18429, EL10Ac8g18671, EL10Ac8g18906, EL10Ac8g18927, EL10Ac8g19198, EL10Ac8g19416, EL10Ac8g19417, EL10Ac8g20024, EL10Ac8g20156, EL10Ac8g20402, EL10Ac8g20509, EL10Ac9g20876, EL10Ac9g20979, EL10Ac9g21351, EL10Ac9g21444, EL10Ac9g21609, EL10Ac9g21843, EL10Ac9g21930, EL10Ac9g22030, EL10Ac9g22335, EL10Ac9g22626, EL10Ac9g22855, EL10As12g24015, EL10As12g24021,
EL10As12g24029, EL10As12g24035, EL10As15g24105, EL10As15g24130, EL10As1g23109, EL10As22g24227, EL10As27g24246, EL10As2g23208, EL10As5g23616, EL10As9g23923
